Prephenate biosynthesis in Jeotgalibacillus alimentarius

Class: Metabolic intermediate biosynthesis. Proteins placed by automatic annotation (unreviewed entries).

Sub-pathway: prephenate from chorismate
Step 1 of 1: chorismate mutase (EC 5.4.99.5). Genes: KP77_21400 (A0A0C2S4H7)
  chorismate = prephenate [RHEA:13897]
